Aromatic Acid Breakdown in Bacillus novalis FJAT 14227
Subsystem of EMBL GEMs Bacillus novalis FJAT 14227, a genome-scale metabolic model of Bacillus novalis FJAT 14227. It holds 3 reactions and 2 genes.
The model file names no subsystems; reactions are grouped by the subsystem or pathway that their identifiers have in BiGG, VMH, KEGG or MetaCyc, so a group may be only a fragment of its pathway.

1. HPA permease
   H+ [periplasm] + 3 Hydroxyphenylacetic acid [periplasm] => H+ [cytosol] + 3 Hydroxyphenylacetic acid [cytosol]
   Genes: WP_066083934.1

2. HPA monooxygenase, EC 1.14.14.9
   H+ + NADH + O2 + 3 Hydroxyphenylacetic acid => H2O + NAD+ + 3-4-Dihydroxyphenylacetate  (cytosol)

3. Phenylacetic acid transport via outer membrane porin
   Phenylacetic acid [extracellular space] <=> Phenylacetic acid [periplasm]
   Genes: WP_066095394.1

Genes: WP_066083934.1, WP_066095394.1